# Virion - Adenovirus - Silurus meridionalis (southern catfish)
KEGG pathway smeo03267
Organism: Silurus meridionalis (southern catfish) (Eukaryotes > Animals > Fishes > Siluriformes)
Projected from a reference pathway through KEGG orthologs, so not all of it need apply to this organism.
Class: Genetic Information Processing > Information processing in viruses

[Genes]
124395021: CD80 antigen [K05412]
vsig8a (124393049): coxsackievirus and adenovirus receptor [K06788]
cxadr (124393782): coxsackievirus and adenovirus receptor [K06788]
vsig8b (124399481): coxsackievirus and adenovirus receptor [K06788]
